Protein modification > hydroxylation > prolyl hydroxylase
Petunia axillaris, MapMan bin assignment (PLAZA 5.0)

Identifier: 18.9.1
Parent bin: Protein modification > hydroxylation

Genes assigned to this bin (11):
Peaxi162Scf00129g00635, Peaxi162Scf00174g00079, Peaxi162Scf00444g00430, Peaxi162Scf00059g00129, Peaxi162Scf00718g00013, Peaxi162Scf00328g00013, Peaxi162Scf00025g02828, Peaxi162Scf00095g00214, Peaxi162Scf00264g00320, Peaxi162Scf00033g01918, Peaxi162Scf01526g00019
